Galactose metabolism in Ostreococcus tauri

Class: Carbohydrate metabolism. Proteins placed by automatic annotation (unreviewed entries).

Member: UDP-glucose 4-epimerase (EC 5.1.3.2). Genes: OT_ostta08g01570 (Q013N5)
  UDP-alpha-D-glucose = UDP-alpha-D-galactose [RHEA:22168]
